Pathway: beta-Alanine metabolism - Brevundimonas intermedia
KEGG pathway bir00410
Organism: Brevundimonas intermedia (Prokaryotes > Bacteria > Alphaproteobacteria > Brevundimonas)
Genes are placed on KEGG's reference pathway by orthology. The organism may not use every step.
Only part of this genome's gene assignments is listed here.
Class: Metabolism > Metabolism of other amino acids

Reactions
* Propenoyl-CoA <=> 3-Hydroxypropionyl-CoA. 3-Hydroxypropionyl-CoA <=> Propenoyl-CoA + H2O (R03045, EC 4.2.1.17). Catalysed by 3-hydroxyacyl-CoA dehydrogenase / enoyl-CoA hydratase / 3-hydroxybutyryl-CoA epimerase: ACETKC_15730.
* beta-Alanine => Pantothenate. ATP + (R)-Pantoate + beta-Alanine <=> AMP + Diphosphate + Pantothenate (R02473, EC 6.3.2.1). Catalysed by pantoate--beta-alanine ligase: panC (ACETKC_05315).
* L-Aspartate => beta-Alanine. L-Aspartate <=> beta-Alanine + CO2 (R00489, EC 4.1.1.11). Catalysed by aspartate 1-decarboxylase: panD (ACETKC_03935).
